Organism: Clostridium cellulovorans 743B. Proteins placed by automatic annotation (unreviewed entries).

Sub-pathway: phosphatidylethanolamine from CDP-diacylglycerol
Step 2 of 2: phosphatidylserine decarboxylase (EC 4.1.1.65). Genes: psd (Clocel_0043, D9SMP7)
  a 1,2-diacyl-sn-glycero-3-phospho-L-serine + H(+) = a 1,2-diacyl-sn-glycero-3-phosphoethanolamine + CO2 [RHEA:20828]

Pathway: phosphatidylethanolamine biosynthesis (phospholipid metabolism) in Clostridium cellulovorans 743B.
